A KEGG organism pathway
Organism: Sulfodiicoccus acidiphilus (Prokaryotes > Archaea > Thermoproteota > Sulfodiicoccus)
Genes are placed on KEGG's reference pathway by orthology. The organism may not use every step.

## Reaction sequence 1 (genes listed for only part of it)
(1) Uroporphyrinogen III => Precorrin 2. 2 S-Adenosyl-L-methionine + Uroporphyrinogen III <=> 2 S-Adenosyl-L-homocysteine + Precorrin 2 (R03194, EC 2.1.1.107). Catalysed by uroporphyrin-III C-methyltransferase: HS1genome_1206.
(2) Precorrin 2 => Sirohydrochlorin. Precorrin 2 + NAD+ <=> Sirohydrochlorin + NADH + H+ (R03947, EC 1.3.1.76). Catalysed by precorrin-2 dehydrogenase: HS1genome_0904.
(3) Sirohydrochlorin => Cobalt-sirohydrochlorin. Sirohydrochlorin + Cobalt ion <=> Cobalt-sirohydrochlorin + 2 H+ (R05807, EC 4.99.1.3). Catalysed by sirohydrochlorin cobaltochelatase: HS1genome_0335.
(4) Cobalt-sirohydrochlorin => Cobalt-factor III. Cobalt-sirohydrochlorin + S-Adenosyl-L-methionine <=> Cobalt-factor III + S-Adenosyl-L-homocysteine (R05808, EC 2.1.1.151). Catalysed by precorrin-2/cobalt-factor-2 C20-methyltransferase: HS1genome_0821.
(5) Cobalt-factor III => Cobalt-precorrin 4. S-Adenosyl-L-methionine + Cobalt-factor III + Reduced acceptor <=> S-Adenosyl-L-homocysteine + Cobalt-precorrin 4 + Acceptor (R11580, EC 2.1.1.272). Catalysed by precorrin-3B C17-methyltransferase / cobalt-factor III methyltransferase: HS1genome_0824.
(6) Cobalt-precorrin 4 => Cobalt-precorrin 5A. Cobalt-precorrin 4 + S-Adenosyl-L-methionine <=> Cobalt-precorrin 5A + S-Adenosyl-L-homocysteine (R05810, EC 2.1.1.271). Catalysed by precorrin-4/cobalt-precorrin-4 C11-methyltransferase: HS1genome_0820.
(7) Cobalt-precorrin 5A => Cobalt-precorrin 5B. Cobalt-precorrin 5A + H2O <=> Cobalt-precorrin 5B + Acetaldehyde (R07772, EC 3.7.1.12). Catalysed by cobalt-precorrin 5A hydrolase: HS1genome_0828.
(8) Cobalt-precorrin 5B => Cobalt-precorrin 6. Cobalt-precorrin 5B + S-Adenosyl-L-methionine <=> Cobalt-precorrin 6 + S-Adenosyl-L-homocysteine (R07773, EC 2.1.1.195). Catalysed by cobalt-precorrin-5B (C1)-methyltransferase: HS1genome_0823.
(9) Cobalt-precorrin 6 => Cobalt-dihydro-precorrin 6. Reaction R05812. No gene is listed for this step.
(10) Cobalt-dihydro-precorrin 6 => Cobalt-precorrin 7. Cobalt-dihydro-precorrin 6 + S-Adenosyl-L-methionine <=> Cobalt-precorrin 7 + S-Adenosyl-L-homocysteine + CO2 (R07774, EC 2.1.1.196). Catalysed by cobalt-precorrin-6B (C15)-methyltransferase: HS1genome_0822.
(11) Cobalt-precorrin 7 => Cobalt-precorrin 8. Cobalt-precorrin 7 + S-Adenosyl-L-methionine <=> Cobalt-precorrin 8 + S-Adenosyl-L-homocysteine (R07775, EC 2.1.1.289). Catalysed by cobalt-precorrin-7 (C5)-methyltransferase: HS1genome_0826.
(12) Cobalt-precorrin 8 <=> Cobyrinate (R05814, EC 5.4.99.60). Catalysed by precorrin-8X/cobalt-precorrin-8 methylmutase: HS1genome_0825.
(13) Cobyrinate => Cob(II)yrinate a,c diamide. Cobyrinate + 2 L-Glutamine + 2 ATP + 2 H2O <=> Cob(II)yrinate a,c diamide + 2 L-Glutamate + 2 ADP + 2 Orthophosphate (R05815, EC 6.3.5.11). Catalysed by cobyrinic acid a,c-diamide synthase: HS1genome_0329.

## Reaction sequence 2 (genes listed for only part of it)
(1) L-Glutamyl-tRNA(Glu) => (S)-4-Amino-5-oxopentanoate. L-Glutamyl-tRNA(Glu) + NADPH + H+ <=> (S)-4-Amino-5-oxopentanoate + tRNA(Glu) + NADP+ (R04109, EC 1.2.1.70). Catalysed by glutamyl-tRNA reductase: HS1genome_0903.
(2) (S)-4-Amino-5-oxopentanoate => 5-Aminolevulinate. 5-Aminolevulinate <=> (S)-4-Amino-5-oxopentanoate (R02272, EC 5.4.3.8). Catalysed by glutamate-1-semialdehyde 2,1-aminomutase: HS1genome_0901.
(3) 5-Aminolevulinate => Porphobilinogen. 2 5-Aminolevulinate <=> Porphobilinogen + 2 H2O (R00036, EC 4.2.1.24). Catalysed by porphobilinogen synthase: HS1genome_0902.
(4) Porphobilinogen => Hydroxymethylbilane. 4 Porphobilinogen + H2O <=> Hydroxymethylbilane + 4 Ammonia (R00084, EC 2.5.1.61). Catalysed by hydroxymethylbilane synthase: HS1genome_0900.
(5) Hydroxymethylbilane => Uroporphyrinogen III. Hydroxymethylbilane <=> Uroporphyrinogen III + H2O (R03165, EC 4.2.1.75). Catalysed by uroporphyrinogen-III synthase: HS1genome_0899.
(6) Uroporphyrinogen III => Precorrin 2. Reaction R03194 (HS1genome_1206), as in step 1 of reaction sequence 1.
(7) Precorrin 2 => Sirohydrochlorin. Reaction R03947 (HS1genome_0904), as in step 2 of reaction sequence 1.
(8) Sirohydrochlorin => Siroheme. Reaction R02864. No gene is listed for this step.

## Reaction sequence 3 (genes listed for only part of it)
(1) Cob(II)yrinate a,c diamide => Adenosyl cobyrinate a,c diamide. 2 ATP + 2 Cob(II)yrinate a,c diamide + [Reduced NADPH---hemoprotein reductase] <=> 2 Triphosphate + 2 Adenosyl cobyrinate a,c diamide + [Oxidized NADPH---hemoprotein reductase] (R12184, EC 2.5.1.17). Catalysed by cob(I)alamin adenosyltransferase: HS1genome_0913, HS1genome_2378.
(2) Adenosyl cobyrinate a,c diamide => Adenosyl cobyrinate hexaamide. Adenosyl cobyrinate a,c diamide + 4 L-Glutamine + 4 ATP + 4 H2O <=> Adenosyl cobyrinate hexaamide + 4 L-Glutamate + 4 Orthophosphate + 4 ADP (R05225, EC 6.3.5.10). Catalysed by adenosylcobyric acid synthase: HS1genome_1167.
(3) Adenosyl cobyrinate hexaamide => Adenosyl cobinamide. ATP + Adenosyl cobyrinate hexaamide + (R)-1-Aminopropan-2-ol <=> ADP + Orthophosphate + Adenosyl cobinamide (R07302, EC 6.3.1.10). Catalysed by adenosylcobinamide-phosphate synthase: HS1genome_1169.
(4) Adenosyl cobinamide => Adenosyl cobinamide phosphate. Reaction R05221 or R06558. No gene is listed for this step.
  Alternative to steps 3-4: Adenosyl cobyrinate hexaamide => Adenosyl cobinamide phosphate. Adenosyl cobyrinate hexaamide + D-1-Aminopropan-2-ol O-phosphate + ATP <=> Adenosyl cobinamide phosphate + ADP + Orthophosphate (R06529, EC 6.3.1.10). Catalysed by adenosylcobinamide-phosphate synthase: HS1genome_1169.
(5) Adenosyl cobinamide phosphate => Adenosine-GDP-cobinamide. Adenosyl cobinamide phosphate + GTP <=> Adenosine-GDP-cobinamide + Diphosphate (R05222, EC 2.7.7.62). Catalysed by adenosylcobinamide-phosphate guanylyltransferase: HS1genome_1462.
(6) New starting compound: Dimethylbenzimidazole => N1-(5-Phospho-alpha-D-ribosyl)-5,6-dimethylbenzimidazole. Reaction R04148. No gene is listed for this step.
(7) N1-(5-Phospho-alpha-D-ribosyl)-5,6-dimethylbenzimidazole => alpha-Ribazole. Reaction R04594. No gene is listed for this step.
(8) Adenosine-GDP-cobinamide + alpha-Ribazole => Cobamide coenzyme. Cobamide coenzyme + GMP <=> Adenosine-GDP-cobinamide + alpha-Ribazole (R05223, EC 2.7.8.26). Catalysed by adenosylcobinamide-GDP ribazoletransferase: HS1genome_1168.

## Reaction sequence 4 (genes listed for only part of it)
(1) Uroporphyrinogen III => Precorrin 2. Reaction R03194 (HS1genome_1206), as in step 1 of reaction sequence 1.
(2) Precorrin 2 => Precorrin 3A. S-Adenosyl-L-methionine + Precorrin 2 <=> S-Adenosyl-L-homocysteine + Precorrin 3A + H+ (R03948, EC 2.1.1.130). Catalysed by precorrin-2/cobalt-factor-2 C20-methyltransferase: HS1genome_0821.
(3) Precorrin 3A => Precorrin 3B. Reaction R05217. No gene is listed for this step.
(4) Precorrin 3B => Precorrin 4. S-Adenosyl-L-methionine + Precorrin 3B <=> S-Adenosyl-L-homocysteine + Precorrin 4 (R05180, EC 2.1.1.131). Catalysed by precorrin-3B C17-methyltransferase / cobalt-factor III methyltransferase: HS1genome_0824.
(5) Precorrin 4 => Precorrin 5. S-Adenosyl-L-methionine + Precorrin 4 <=> S-Adenosyl-L-homocysteine + Precorrin 5 (R05181, EC 2.1.1.133). Catalysed by precorrin-4/cobalt-precorrin-4 C11-methyltransferase: HS1genome_0820.
(6) Precorrin 5 => Precorrin 6X. Reaction R05219. No gene is listed for this step.
(7) Precorrin 6X => Precorrin 6Y. Reaction R05150. No gene is listed for this step.
(8) Precorrin 6Y => Precorrin 8X. Reaction R05149. No gene is listed for this step.
(9) Precorrin 8X <=> Hydrogenobyrinate (R05177, EC 5.4.99.61). Catalysed by precorrin-8X/cobalt-precorrin-8 methylmutase: HS1genome_0825.
(10) Hydrogenobyrinate => Hydrogenobyrinate a,c diamide. Hydrogenobyrinate + 2 L-Glutamine + 2 ATP + 2 H2O <=> Hydrogenobyrinate a,c diamide + 2 Orthophosphate + 2 L-Glutamate + 2 ADP (R05224, EC 6.3.5.9). Catalysed by cobyrinic acid a,c-diamide synthase: HS1genome_0329.
(11) Hydrogenobyrinate a,c diamide => Cob(II)yrinate a,c diamide. Reaction R05227. No gene is listed for this step.

## Reaction sequence 5 (genes listed for only part of it)
(1) Siroheme => 12,18-Didecarboxysiroheme. Reaction R12000. No gene is listed for this step.
(2) 12,18-Didecarboxysiroheme <=> Fe-coproporphyrin III (R12001). Catalysed by Fe-coproporphyrin III synthase: HS1genome_0635.
(3) Fe-coproporphyrin III => Heme. Fe-coproporphyrin III + 2 S-Adenosyl-L-methionine <=> Heme + 2 CO2 + 2 5'-Deoxyadenosine + 2 L-Methionine (R12002, EC 1.3.98.6). Catalysed by AdoMet-dependent heme synthase: HS1genome_0636.

## Further reactions
  L-Glutamate => L-Glutamyl-tRNA(Glu). tRNA(Glu) + L-Glutamate + ATP <=> L-Glutamyl-tRNA(Glu) + Diphosphate + AMP (R05578, EC 6.1.1.17). Catalysed by glutamyl-tRNA synthetase: HS1genome_2301.
  Cob(I)yrinate a,c diamide => Adenosyl cobyrinate a,c diamide. Cob(I)yrinate a,c diamide + ATP <=> Adenosyl cobyrinate a,c diamide + Triphosphate (R05220, EC 2.5.1.17). Catalysed by cob(I)alamin adenosyltransferase: HS1genome_0913, HS1genome_2378.
  Bilirubin beta-diglucuronide => D-Urobilinogen. Bilirubin beta-diglucuronide + 2 H2O + 3 Reduced acceptor <=> D-Urobilinogen + 2 D-Glucuronate + 3 Acceptor (R04979, EC 3.2.1.31). Catalysed by beta-glucuronidase: HS1genome_1664.
  Heme => Heme O. Heme + H2O + trans,trans-Farnesyl diphosphate <=> Heme O + Diphosphate (R07411, EC 2.5.1.141). Catalysed by heme o synthase: HS1genome_0106.
  Adenosyl cobinamide => Adenosyl cobyrinate hexaamide. Adenosyl cobyrinate hexaamide + (R)-1-Aminopropan-2-ol <=> Adenosyl cobinamide + H2O (R05226, EC 3.5.1.90). Catalysed by adenosylcobinamide hydrolase: HS1genome_1561.
  Cob(I)alamin => Cobamide coenzyme. ATP + Cob(I)alamin <=> Triphosphate + Cobamide coenzyme (R01492, EC 2.5.1.17). Catalysed by cob(I)alamin adenosyltransferase: HS1genome_0913, HS1genome_2378.
  Cobinamide => Adenosyl cobinamide. ATP + Cobinamide <=> Triphosphate + Adenosyl cobinamide (R07268, EC 2.5.1.17). Catalysed by cob(I)alamin adenosyltransferase: HS1genome_0913, HS1genome_2378.

This pathway is Porphyrin metabolism - Sulfodiicoccus acidiphilus.
KEGG pathway sacd00860
Class: Metabolism > Metabolism of cofactors and vitamins
